Ribosome biogenesis in eukaryotes - Manihot esculenta (cassava)
KEGG pathway mesc03008
Organism: Manihot esculenta (cassava) (Eukaryotes > Plants > Eudicots > Spurge family)
Projected from a reference pathway through KEGG orthologs, so not all of it need apply to this organism.
Class: Genetic Information Processing > Translation

Genes:
110615772: putative casein kinase II subunit beta-4 [K03115]
110605380: casein kinase II subunit beta-1 isoform X4 [K03115]
110601537: casein kinase II subunit beta-1 isoform X1 [K03115]
110628521: casein kinase II subunit alpha-2 [K03097; EC 2.7.11.1]
110627620: casein kinase II subunit alpha-4, chloroplastic [K03097; EC 2.7.11.1]
110629758: casein kinase II subunit alpha-2 isoform X1 [K03097; EC 2.7.11.1]
110615275: casein kinase II subunit alpha-2 isoform X1 [K03097; EC 2.7.11.1]
110630202: casein kinase II subunit alpha-2 isoform X1 [K03097; EC 2.7.11.1]
110609591: nucleolar protein 6 isoform X1 [K14544]
110600985: uncharacterized protein DDB_G0283697 isoform X1 [K14545]
110602120: WD repeat-containing protein 43 isoform X1 [K14546]
110613846: WD repeat-containing protein 43 isoform X1 [K14546]
110609029: WD repeat-containing protein PCN-like [K14548]
110606737: WD repeat-containing protein PCN [K14548]
110608447: protein SLOW WALKER 1 [K14549]
110600363: uncharacterized protein At3g06530 isoform X1 [K14550]
110617275: WD repeat-containing protein 75 [K14552]
110603907: U3 small nucleolar RNA-associated protein 18 homolog [K14553]
110606651: WD repeat-containing protein 36 isoform X1 [K14554]
110622004: transducin beta-like protein 3 isoform X1 [K14555]
110607940: WD repeat-containing protein 3 [K14556]
110603934: U3 small nucleolar RNA-associated protein 6 homolog [K14557]
110626393: periodic tryptophan protein 2 [K14558]
110600396: U3 small nucleolar ribonucleoprotein protein MPP10 [K14559]
110615770: U3 small nucleolar ribonucleoprotein protein IMP3 [K14560]
110625550: U3 small nucleolar ribonucleoprotein protein IMP4 [K14561]
110630703: rRNA 2'-O-methyltransferase fibrillarin 2 [K14563; EC 2.1.1.-]
110617777: rRNA 2'-O-methyltransferase fibrillarin 2 [K14563; EC 2.1.1.-]
110599931: nucleolar protein 56 [K14564]
110617607: nucleolar protein 56 [K14564]
110621138: probable nucleolar protein 5-2 isoform X1 [K14565]
110600126: probable nucleolar protein 5-2 [K14565]
110622157: probable nucleolar protein 5-2 [K14565]
110630990: NHP2-like protein 1 [K12845]
110616824: NHP2-like protein 1 [K12845]
110599728: H/ACA ribonucleoprotein complex subunit 4 [K11131; EC 5.4.99.-]
110617627: H/ACA ribonucleoprotein complex subunit 4 [K11131; EC 5.4.99.-]
110614718: H/ACA ribonucleoprotein complex subunit 2-like protein [K11129]
110619825: H/ACA ribonucleoprotein complex subunit 2-like protein [K11129]
110622385: putative H/ACA ribonucleoprotein complex subunit 1-like protein 1 [K11128]
110621148: putative H/ACA ribonucleoprotein complex subunit 1-like protein 1 [K11128]
110629571: H/ACA ribonucleoprotein complex subunit 3-like protein [K11130]
122721470: H/ACA ribonucleoprotein complex subunit 3-like protein [K11130]
110625878: rRNA-processing protein FCF1 homolog [K14566]
110612705: uncharacterized protein C57A7.06 [K14567]
110621155: ribosomal RNA small subunit methyltransferase nep-1 [K14568; EC 2.1.1.260]
110622061: ribosome biogenesis protein BMS1 homolog isoform X1 [K14569]
110628592: RNA cytidine acetyltransferase 1 isoform X1 [K14521; EC 2.3.1.-]
110622436: RNA cytidine acetyltransferase 1 isoform X1 [K14521; EC 2.3.1.-]
110614067: probable RNA 3'-terminal phosphate cyclase-like protein [K11108]
110615950: ribonucleases P/MRP protein subunit POP1-like [K01164; EC 3.1.26.5]
110604611: ribonucleases P/MRP protein subunit POP1 [K01164; EC 3.1.26.5]
122723632: ribonucleases P/MRP protein subunit POP1-like [K01164; EC 3.1.26.5]
110620879: ribonucleases P/MRP protein subunit POP1-like [K01164; EC 3.1.26.5]
110622320: ribonuclease P protein subunit p29 isoform X2 [K03538; EC 3.1.26.5]
110607136: probable ribonuclease P/MRP protein subunit POP5 [K03537; EC 3.1.26.5]
110612845: uncharacterized protein LOC110612845 [K03539; EC 3.1.26.5]
110627879: small RNA degrading nuclease 3 [K14570; EC 3.1.-.-]
110606178: small RNA degrading nuclease 5 [K14570; EC 3.1.-.-]
110615604: oligoribonuclease isoform X1 [K13288; EC 3.1.-.-]
110614829: 5'-3' exoribonuclease 3 isoform X1 [K12619; EC 3.1.13.-]
110618031: nucleolar GTP-binding protein 1 [K06943]
110615825: GTP-binding protein 4 isoform X2 [K06943]
110631387: nucleolar GTP-binding protein 1 [K06943]
110601987: nuclear/nucleolar GTPase 2 isoform X1 [K14537]
110612086: nuclear/nucleolar GTPase 2 [K14537]
110630108: guanine nucleotide-binding protein-like NSN1 [K14538]
110628202: cell division control protein 48 homolog C [K14571]
110613911: midasin isoform X3 [K14572]
110612616: RNA-binding protein 28 [K14573]
110609177: RNA-binding NOB1-like protein [K11883]
110603316: GTP-binding nuclear protein Ran-3 [K07936]
110618082: GTP-binding nuclear protein Ran-3 isoform X1 [K07936]
110600241: GTP-binding nuclear protein Ran-3 [K07936]
122722127: GTP-binding nuclear protein Ran-3 [K07936]
110623806: protein EXPORTIN 1A isoform X1 [K14290]
110621778: protein EXPORTIN 1A isoform X1 [K14290]
110599972: 60S ribosomal export protein NMD3 [K07562]
110610427: eukaryotic translation initiation factor 6-2 [K03264]
110609540: ribosome maturation protein SBDS [K14574]
110625979: elongation factor-like GTPase 1 [K14536; EC 3.6.5.-]
110613374: GTPase LSG1-2 [K14539; EC 3.6.1.-]
110612852: adenylate kinase isoenzyme 6 homolog [K18532; EC 2.7.4.3]
110599818: serine/threonine-protein kinase RIO1 [K07178; EC 2.7.11.1]
110617689: serine/threonine-protein kinase rio1 [K07178; EC 2.7.11.1]
110605407: serine/threonine-protein kinase rio2 [K07179; EC 2.7.11.1]
122722793: 18S ribosomal RNA [K01979]
122722901: 18S ribosomal RNA [K01979]
122722572: 18S ribosomal RNA [K01979]
122722904: 18S ribosomal RNA [K01979]
122722787: 18S ribosomal RNA [K01979]
122722947: 28S ribosomal RNA [K01982]
122722044: 28S ribosomal RNA [K01982]
122722954: 28S ribosomal RNA [K01982]
122723030: 28S ribosomal RNA [K01982]
122722646: 28S ribosomal RNA [K01982]
122722951: 28S ribosomal RNA [K01982]
122723603: small nucleolar RNA U3 [K14483]
122723605: small nucleolar RNA U3 [K14483]
122724737: small nucleolar RNA U3 [K14483]
